One subsystem of AGORA2 Paeniclostridium sordellii W2948, a genome-scale metabolic model of Paeniclostridium sordellii W2948, version 2.01: 4 reactions and 8 genes.
Reactions are grouped by the subsystem they have in other AGORA2 strains.

reaction | equation | compartment | EC | gene rule | PMID
(5-Glutamyl)-peptide:amino-acid 5-glutamyltransferase | L-3-Cyanoalanine + L-glutamate + H+ ⇌ gamma-Glutamyl-beta-cyanoalanine + H2O | cytoplasm | 2.3.2.2 | Paeniclostridium_sordellii_W2948__.RAST.CDS.328 | -
(5-Glutamyl)-peptide:amino-acid 5-glutamyltransferase | L-3-Cyanoalanine + L-glutamate + 2 H+ → gamma-Glutamyl-3-aminopropiononitrile + CO2 + H2O | cytoplasm | 2.3.2.2 | Paeniclostridium_sordellii_W2948__.RAST.CDS.328 | -
Alanyl Aminopeptidase (Cys-Gly) | L-cysteinylglycine + H2O → L-cysteine + Glycine | cytoplasm | 3.4.11.1, 3.4.11.2, 3.4.11.23, 3.4.13.-, 3.4.13.18 | Paeniclostridium_sordellii_W2948__.RAST.CDS.1097 or Paeniclostridium_sordellii_W2948__.RAST.CDS.1555 or Paeniclostridium_sordellii_W2948__.RAST.CDS.2448 or Paeniclostridium_sordellii_W2948__.RAST.CDS.2193 or Paeniclostridium_sordellii_W2948__.RAST.CDS.524 or Paeniclostridium_sordellii_W2948__.RAST.CDS.2976 or Paeniclostridium_sordellii_W2948__.RAST.CDS.278 | -
Gamma-glutamyltransferase | L-cysteinylglycine + L-glutamate → Reduced glutathione + H2O | cytoplasm | 2.3.2.2 | Paeniclostridium_sordellii_W2948__.RAST.CDS.328 | -

Genes: Paeniclostridium_sordellii_W2948__.RAST.CDS.328, Paeniclostridium_sordellii_W2948__.RAST.CDS.1097, Paeniclostridium_sordellii_W2948__.RAST.CDS.1555, Paeniclostridium_sordellii_W2948__.RAST.CDS.2448, Paeniclostridium_sordellii_W2948__.RAST.CDS.2193, Paeniclostridium_sordellii_W2948__.RAST.CDS.524, Paeniclostridium_sordellii_W2948__.RAST.CDS.2976, Paeniclostridium_sordellii_W2948__.RAST.CDS.278

Subsystem: Glutathione metabolism